Fatty acid activation in Sphingobium faniae CGMCC 1 7749
Subsystem of EMBL GEMs Sphingobium faniae CGMCC 1 7749, a genome-scale metabolic model of Sphingobium faniae CGMCC 1 7749. It holds 6 reactions and 7 genes.
The model file names no subsystems; reactions are grouped by the subsystem or pathway that their identifiers have in BiGG, VMH, KEGG or MetaCyc, so a group may be only a fragment of its pathway.

1. Fatty acid  CoA ligase  hexadecanoate, EC 6.2.1.3
   ATP + Coenzyme A + Hexadecanoate (n-C16:0) -> AMP + Palmitoyl-CoA (n-C16:0CoA) + Diphosphate  (cytosol)
   Genes: WP_092950963.1 or WP_092952851.1 or WP_092953564.1 or WP_092954297.1 or WP_092955673.1 or WP_092957620.1 or WP_092959242.1

2. Fatty acid  CoA ligase  hexadecenoate
   ATP + Coenzyme A + Hexadecenoate (n-C16:1) -> AMP + Hexadecenoyl-CoA (n-C16:1CoA) + Diphosphate  (cytosol)
   Genes: WP_092950963.1 or WP_092952851.1 or WP_092954297.1 or WP_092955673.1 or WP_092959242.1

3. Fatty acid  CoA ligase  octadecanoate, EC 6.2.1.3
   ATP + Coenzyme A + Octadecanoate (n-C18:0) -> AMP + Diphosphate + Stearoyl-CoA (n-C18:0CoA)  (cytosol)
   Genes: WP_092952851.1

4. Fatty acid  CoA ligase  octadecenoate
   ATP + Coenzyme A + Octadecenoate (n-C18:1) -> AMP + Octadecenoyl-CoA (n-C18:1CoA) + Diphosphate  (cytosol)
   Genes: WP_092950963.1 or WP_092952851.1 or WP_092954297.1 or WP_092955673.1 or WP_092959242.1

5. Fatty-acid--CoA ligase
   ATP + Coenzyme A + Arachidic acid -> AMP + Diphosphate + Arachidyl coenzyme A  (cytosol)
   Genes: WP_092952851.1

6. Fatty-acid--CoA ligase (octanoate), EC 6.2.1.3
   ATP + Coenzyme A + Octanoate (n-C8:0) -> AMP + Octanoyl-CoA (n-C8:0CoA) + Diphosphate  (cytosol)
   Genes: WP_092952851.1